Receptor: Pag.B01G000856.6.v3.1
Organism: Populus alba x Populus glandulosa

Ligands in cell-cell communication lists:
Pag.A02G000650.1.v3.1: listed by PlantPhoneDB; from orthologs
Pag.A02G000653.1.v3.1: listed by PlantPhoneDB; from orthologs
Pag.B09G001645.1.v3.1: listed by PlantPhoneDB; from orthologs
Pag.B14G001416.1.v3.1: listed by PlantPhoneDB; from orthologs